MapMan bin: Coenzyme metabolism > molybdenum cofactor biosynthesis > molybdopterin biosynthesis > molybdopterin synthase complex
Species: Oryza sativa ssp. indica
Database: MapMan bin assignment (PLAZA 5.0)
Identifier: 7.1.2.2
Parent bin: Coenzyme metabolism > molybdenum cofactor biosynthesis > molybdopterin biosynthesis
Child terms with annotated genes: Coenzyme metabolism > molybdenum cofactor biosynthesis > molybdopterin biosynthesis > molybdopterin synthase complex > catalytic component CNX6 (1); Coenzyme metabolism > molybdenum cofactor biosynthesis > molybdopterin biosynthesis > molybdopterin synthase complex > sulfur carrier component CNX7 (1)

Coenzyme metabolism > molybdenum cofactor biosynthesis > molybdopterin biosynthesis > molybdopterin synthase complex > catalytic component CNX6 (1):
- OsR498G0202938500.01

Coenzyme metabolism > molybdenum cofactor biosynthesis > molybdopterin biosynthesis > molybdopterin synthase complex > sulfur carrier component CNX7 (1):
OsR498G0204117100.01
